Target: RGR
Organism: Homo sapiens
Evidence: text mining, prediction, high-throughput screens or automatic expansion of pathway diagrams; not curated as such by hand
Identifier: P47804
Protein name: RPE-retinal G protein-coupled receptor

Text-mined or predicted regulation:
NR2C1 (Nuclear receptor subfamily 2 group C member 1) induces transcription of RGR [ExTRI; PMID 21408158]
NR2E3 (Photoreceptor-specific nuclear receptor) induces transcription of RGR [ExTRI; PMID 21408158]
ZNF263 (Zinc finger protein 263) regulates transcription of RGR [PAZAR, DoRothEA confidence D; PMID 19887448]
Transcription factors without a cited paper, each regulates transcription of RGR: CEBPA, CTCF, ETS1, FOS, FOXA1, GATA3, HNF4A, MITF, PRDM14, TAL1 [PAZAR, DoRothEA confidence D]; TEAD2 [ReMap, DoRothEA confidence D]